Organism: Winogradskyella sediminis. Proteins placed by automatic annotation (unreviewed entries).

Sub-pathway: CoA from (R)-pantothenate
Step 1 of 5: pantothenate kinase (EC 2.7.1.33). Genes: coaX (SAMN04489797_1034, A0A1H1Q288)
  (R)-pantothenate + ATP = (R)-4'-phosphopantothenate + ADP + H(+) [RHEA:16373]
Step 3 of 5: phosphopantothenoylcysteine decarboxylase (EC 4.1.1.36); phosphopantothenate--cysteine ligase (CTP) (EC 6.3.2.5). Genes: coaBC (SAMN04489797_0224, A0A1H1M6S8)
  N-[(R)-4-phosphopantothenoyl]-L-cysteine + H(+) = (R)-4'-phosphopantetheine + CO2 [RHEA:16793]
  (R)-4'-phosphopantothenate + L-cysteine + CTP = N-[(R)-4-phosphopantothenoyl]-L-cysteine + CMP + diphosphate + H(+) [RHEA:19397]
Step 4 of 5: pantetheine-phosphate adenylyltransferase (EC 2.7.7.3). Genes: coaD (SAMN04489797_2374, A0A1H1UX00)
  (R)-4'-phosphopantetheine + ATP + H(+) = 3'-dephospho-CoA + diphosphate [RHEA:19801]
Step 5 of 5: dephospho-CoA kinase (EC 2.7.1.24). Genes: coaE (SAMN04489797_0217, A0A1H1M602)
  3'-dephospho-CoA + ATP = ADP + CoA + H(+) [RHEA:18245]

Pathway: coenzyme A biosynthesis (cofactor biosynthesis) in Winogradskyella sediminis.
